Fructose and mannose metabolism - Shewanella yunxiaonensis
KEGG pathway syk00051
Organism: Shewanella yunxiaonensis (Prokaryotes > Bacteria > other Gammaproteobacteria > Shewanella)
The steps and any description are KEGG's general ones. This genome's genes are matched to them by orthology.
Class: Metabolism > Carbohydrate metabolism

Reactions:
D-Mannose 6-phosphate <=> D-Mannose 1-phosphate (R01818, EC 5.4.2.8). Catalysed by phosphomannomutase: KDN34_06715.
D-Fructose => D-Fructose 6-phosphate. ATP + D-Fructose <=> ADP + D-Fructose 6-phosphate (R00760, EC 2.7.1.4). Catalysed by fructokinase: mak (KDN34_05820), KDN34_13245.
D-Fructose 1,6-bisphosphate => D-Fructose 6-phosphate. D-Fructose 1,6-bisphosphate + H2O <=> D-Fructose 6-phosphate + Orthophosphate (R00762, EC 3.1.3.11). Catalysed by fructose-1,6-bisphosphatase I: KDN34_15040.
D-Fructose 1,6-bisphosphate <=> D-Glyceraldehyde 3-phosphate. D-Fructose 1,6-bisphosphate <=> Glycerone phosphate + D-Glyceraldehyde 3-phosphate (R01068, EC 4.1.2.13). Catalysed by fructose-bisphosphate aldolase, class II: fba (KDN34_03475).
D-Glyceraldehyde 3-phosphate <=> Glycerone phosphate (R01015, EC 5.3.1.1). Catalysed by triosephosphate isomerase (TIM): tpiA (KDN34_03980).
D-Fructose 1-phosphate <=> Glycerone phosphate + D-Glyceraldehyde (R02568, EC 4.1.2.13). Catalysed by fructose-bisphosphate aldolase, class II: fba.
D-Mannitol 1-phosphate <=> Mannitol. D-Mannitol 1-phosphate + H2O <=> Mannitol + Orthophosphate (R02167, EC 3.1.3.22). Catalysed by mannitol-1-/sugar-/sorbitol-6-/2-deoxyglucose-6-phosphatase: hxpB (KDN34_01420).
